Gluconeogenesis in Tenacibaculum skagerrakense

Class: Carbohydrate biosynthesis. Proteins placed by automatic annotation (unreviewed entries).

Member: glucose-6-phosphate isomerase (EC 5.3.1.9). Genes: pgi (EV195_101240, A0A4R2P0E9)
  alpha-D-glucose 6-phosphate = beta-D-fructose 6-phosphate [RHEA:11816]
Member: triose-phosphate isomerase (EC 5.3.1.1). Genes: tpiA (EV195_101822, A0A4R2P212)
  D-glyceraldehyde 3-phosphate = dihydroxyacetone phosphate [RHEA:18585]
Member: phosphoenolpyruvate carboxykinase (ATP) (EC 4.1.1.49). Genes: pckA (EV195_101605, A0A4R2P1M5)
  oxaloacetate + ATP = phosphoenolpyruvate + ADP + CO2 [RHEA:18617]
Member: pyruvate carboxylase (EC 6.4.1.1). Genes: EV195_11185 (A0A4V2SLA9)
  hydrogencarbonate + pyruvate + ATP = oxaloacetate + ADP + phosphate + H(+) [RHEA:20844]
